# Amino acid metabolism > amino acid degradation > branched-chain amino acids > branched-chain alpha-keto acid dehydrogenase complex > dihydrolipoamide dehydrogenase component E3

Organism: Lotus japonicus
Source: MapMan bin assignment (MapMan store resource 543)

Genes assigned to this bin (1):
- lotjagi4g1v0334700

Identifier: 4.6.7.2.3
Parent bin: Amino acid metabolism > amino acid degradation > branched-chain amino acids > branched-chain alpha-keto acid dehydrogenase complex
